Pathway: Bacterial chemotaxis - Natronobacterium lacisalsi
KEGG pathway hlc02030
Organism: Natronobacterium lacisalsi (Prokaryotes > Archaea > Methanobacteriota > Natronobacterium)
Genes are placed on KEGG's reference pathway by orthology. The organism may not use every step.
Class: Cellular Processes > Cell motility

Chemotaxis is the process by which cells sense chemical gradients in their environment and then move towards more favorable conditions. In chemotaxis, events at the receptors control autophosphorylation of the CheA histidine kinase, and the phosphohistidine is the substrate for the response regulator CheY, which catalyzes the transfer of the phosphoryl group to a conserved aspartate. The resulting CheY-P can interact with the switch mechanism in the motor. This interaction causes a change in behavior, such as in direction or speed of rotation of flagella.

Interactions and regulation (reference wiring, genes placed by orthology)
* Key: -> activation, -| inhibition, => induced expression, =| repressed expression, --- binding, -+- dissociation, ..> indirect effect, -/- lost interaction, ... state change.
* CHINAEXTREME06140 [cheA]/CHINAEXTREME18750 [cheA] -> CHINAEXTREME06145 [cheY]/CHINAEXTREME18740 [cheY]; CHINAEXTREME06135 [cheB]/CHINAEXTREME18745 [cheB] (phosphorylation)
* CHINAEXTREME06135 [cheB]/CHINAEXTREME18745 [cheB] -> CHINAEXTREME01420 [mcp] group (CHINAEXTREME01420 [mcp], CHINAEXTREME02365 [mcp], CHINAEXTREME01645 [mcp], CHINAEXTREME01650 [mcp], CHINAEXTREME03325 [mcp], CHINAEXTREME03595 [mcp], CHINAEXTREME03180 [mcp], CHINAEXTREME05280 [mcp], CHINAEXTREME06120 [mcp], CHINAEXTREME06625 [mcp], CHINAEXTREME06995 [mcp], CHINAEXTREME08315 [mcp], CHINAEXTREME13070 [mcp], CHINAEXTREME07925 [mcp], CHINAEXTREME07930 [mcp], CHINAEXTREME12335 [mcp], CHINAEXTREME16480 [mcp], CHINAEXTREME15910 [mcp], CHINAEXTREME14765 [mcp]) (demethylation, inhibition)
* CHINAEXTREME01420 [mcp] group -> the complex of CHINAEXTREME06110 [cheW]/CHINAEXTREME18735 [cheW]/CHINAEXTREME18730 [cheW] + CHINAEXTREME06140 [cheA]/CHINAEXTREME18750 [cheA]
* CHINAEXTREME06145 [cheY]/CHINAEXTREME18740 [cheY] -+- CHINAEXTREME03870 [cheC] group (CHINAEXTREME03870 [cheC], CHINAEXTREME06150 [cheC], CHINAEXTREME18755 [cheC], CHINAEXTREME18760 [cheC])
* CHINAEXTREME03870 [cheC] group --- CHINAEXTREME03875 [cheD]/CHINAEXTREME18765 [cheD]
* CHINAEXTREME03875 [cheD]/CHINAEXTREME18765 [cheD] -> CHINAEXTREME01420 [mcp] group
* CHINAEXTREME18770 [cheR] -> CHINAEXTREME01420 [mcp] group (methylation, inhibition)

Genes
* CHINAEXTREME01420: methyl-accepting chemotaxis protein [K03406]
* CHINAEXTREME02365: chemotaxis protein [K03406]
* CHINAEXTREME01645: chemotaxis protein [K03406]
* CHINAEXTREME01650: methyl-accepting chemotaxis protein [K03406]
* CHINAEXTREME03325: methyl-accepting chemotaxis protein [K03406]
* CHINAEXTREME03595: chemotaxis protein [K03406]
* CHINAEXTREME03180: methyl-accepting chemotaxis protein [K03406]
* CHINAEXTREME05280: sensory rhodopsin II transducer [K03406]
* CHINAEXTREME06120: chemotaxis protein [K03406]
* CHINAEXTREME06625: methyl-accepting chemotaxis protein [K03406]
* CHINAEXTREME06995: chemotaxis protein [K03406]
* CHINAEXTREME08315: methyl-accepting chemotaxis protein [K03406]
* CHINAEXTREME13070: chemotaxis protein [K03406]
* CHINAEXTREME07925: methyl-accepting chemotaxis protein [K03406]
* CHINAEXTREME07930: chemotaxis protein [K03406]
* CHINAEXTREME12335: methyl-accepting chemotaxis protein [K03406]
* CHINAEXTREME16480: chemotaxis protein [K03406]
* CHINAEXTREME15910: transducer protein htr31 [K03406]
* CHINAEXTREME14765: chemotaxis protein [K03406]
* CHINAEXTREME06140: chemotaxis protein CheA [K03407; EC 2.7.13.3]
* CHINAEXTREME18750: chemotaxis protein CheA [K03407; EC 2.7.13.3]
* CHINAEXTREME06110: chemotaxis protein CheW [K03408]
* CHINAEXTREME18735: chemotaxis protein CheW [K03408]
* CHINAEXTREME18730: chemotaxis protein CheW [K03408]
* CHINAEXTREME06145: response regulator [K03413]
* CHINAEXTREME18740: response regulator [K03413]
* CHINAEXTREME03870: chemotaxis protein CheA [K03410]
* CHINAEXTREME06150: chemotaxis protein CheA [K03410]
* CHINAEXTREME18755: chemotaxis protein CheC [K03410]
* CHINAEXTREME18760: chemotaxis protein CheC [K03410]
* CHINAEXTREME06135: chemotaxis response regulator protein-glutamate methylesterase [K03412; EC 3.1.1.61, 3.5.1.44]
* CHINAEXTREME18745: chemotaxis response regulator protein-glutamate methylesterase [K03412; EC 3.1.1.61, 3.5.1.44]
* CHINAEXTREME03875: chemotaxis protein CheD [K03411; EC 3.5.1.44]
* CHINAEXTREME18765: chemotaxis protein CheD [K03411; EC 3.5.1.44]
* CHINAEXTREME18770: chemotaxis protein CheR [K00575; EC 2.1.1.80]
